(R)-pantothenate biosynthesis in Sphingomonas parva (ex Maeng et al. 2020)

Class: Cofactor biosynthesis. Proteins placed by automatic annotation (unreviewed entries).

Sub-pathway: (R)-pantoate from 3-methyl-2-oxobutanoate
Step 1 of 2: 3-methyl-2-oxobutanoate hydroxymethyltransferase (EC 2.1.2.11). Genes: panB (E2493_12030, A0A4Y8ZT28)
  (6R)-5,10-methylene-5,6,7,8-tetrahydrofolate + 3-methyl-2-oxobutanoate + H2O = 2-dehydropantoate + (6S)-5,6,7,8-tetrahydrofolate [RHEA:11824]
Step 2 of 2: 2-dehydropantoate 2-reductase (EC 1.1.1.169). Genes: E2493_19900 (A0A4Y8ZKF9), E2493_08780 (A0A4Y8ZU94)
  (R)-pantoate + NADP(+) = 2-dehydropantoate + NADPH + H(+) [RHEA:16233]

Sub-pathway: (R)-pantothenate from (R)-pantoate and beta-alanine
Step 1 of 1: pantoate--beta-alanine ligase (AMP-forming) (EC 6.3.2.1). Genes: panC (E2493_01735, A0A4Y8ZWX5)
  (R)-pantoate + beta-alanine + ATP = (R)-pantothenate + AMP + diphosphate + H(+) [RHEA:10912]
